Organism: Mus musculus (translated from human by orthology)
Evidence: text mining, prediction, high-throughput screens or automatic expansion of pathway diagrams; not curated as such by hand

Text-mined or predicted regulation:
Deaf1 (Deformed epidermal autoregulatory factor 1 homolog) represses transcription of [this gene product] [ExTRI, GEREDB; PMID 10521432]
Transcription factors without a cited paper, each regulates transcription of [this gene product]: Atf2, Bcl11a, Cebpd, E2f7, Egr1, Foxm1, Lef1, Nfatc1, Pax6, Rara, Six5, Smad5, Sox9, Sp4, Stat5a, Stat5b, Zbtb33, Znf207, Znf639, Znf740 [ReMap, DoRothEA confidence D]; Bcl3, Gtf2b, Smarca4, Taf7, Tbp [ENCODE-proximal]; Cebpa, Ctcf, Ets1 [PAZAR, DoRothEA confidence D]; Hsf1 [HOCOMOCO, JASPAR, ReMap, DoRothEA confidence C]; Tfdp1 [ARACNe-GTEx, ReMap, DoRothEA confidence C]

Target: Hnrnpa2b1
Identifier: O88569
Protein name: Heterogeneous nuclear ribonucleoproteins A2/B1